Pathway: Folate transport and metabolism - Eleginops maclovinus (Patagonian blennie)
KEGG pathway emac04981
Organism: Eleginops maclovinus (Patagonian blennie) (Eukaryotes > Animals > Fishes > other Teleostei)
Projected from a reference pathway through KEGG orthologs, so not all of it need apply to this organism.
Class: Organismal Systems > Digestive system

Genes
- dhfr (134873165): dihydrofolate reductase isoform X1 [K00287; EC 1.5.1.3]
- zgc:153031 (134875768): zgc:153031 [K00287; EC 1.5.1.3]
- 134882028: LOW QUALITY PROTEIN: C-1-tetrahydrofolate synthase, cytoplasmic-like [K00288; EC 1.5.1.5, 3.5.4.9, 6.3.4.3]
- bhmt (134868888): betaine--homocysteine S-methyltransferase 1 [K00544; EC 2.1.1.5]
- 134873351: betaine--homocysteine S-methyltransferase 1-like [K00544; EC 2.1.1.5]
- 134873820: betaine--homocysteine S-methyltransferase 1-like isoform X1 [K00544; EC 2.1.1.5]
- 134874286: betaine--homocysteine S-methyltransferase 1-like [K00544; EC 2.1.1.5]
- zgc:172121 (134869291): uncharacterized protein zgc:172121 isoform X1 [K00547; EC 2.1.1.10]
- mtr (134871372): methionine synthase [K00548; EC 2.1.1.13]
- tyms (134883976): LOW QUALITY PROTEIN: thymidylate synthase [K00560; EC 2.1.1.45]
- 134869488: serine hydroxymethyltransferase, mitochondrial-like [K00600; EC 2.1.2.1]
- shmt1 (134877646): serine hydroxymethyltransferase, cytosolic [K00600; EC 2.1.2.1]
- shmt2 (134882924): LOW QUALITY PROTEIN: serine hydroxymethyltransferase, mitochondrial [K00600; EC 2.1.2.1]
- fpgs (134868418): folylpolyglutamate synthase, mitochondrial isoform X1 [K01930; EC 6.3.2.17]
- mthfs (134883812): 5,10-methenyltetrahydrofolate synthetase (5-formyltetrahydrofolate cyclo-ligase) [K01934; EC 6.3.3.2]
- abcc6a (134864741): multidrug resistance-associated protein 1 isoform X1 [K05665; EC 7.6.2.3]
- abcc1 (134877494): multidrug resistance-associated protein 1 isoform X1 [K05665; EC 7.6.2.3]
- 134878116: multidrug resistance-associated protein 1-like [K05665; EC 7.6.2.3]
- abcc2 (134858995): ATP-binding cassette, subfamily C (CFTR/MRP), member 2 [K05666]
- abcc3 (134870552): ATP-binding cassette, subfamily C (CFTR/MRP), member 3 [K05667]
- wu:fb13g09 (134859782): ATP-binding cassette, subfamily C (CFTR/MRP), member 5 [K05668]
- sox21b (134867141): transcription factor Sox-21-B isoform X1 [K05673]
- abcg2b (134864014): broad substrate specificity ATP-binding cassette transporter ABCG2b isoform X1 [K05681]
- abcg2d (134864874): broad substrate specificity ATP-binding cassette transporter ABCG2d [K05681]
- abcg2a (134876167): broad substrate specificity ATP-binding cassette transporter ABCG2 [K05681]
- slc22a6l (134872664): MFS transporter, OCT family, solute carrier family 22 (organic anion transporter), member 6 [K08203]
- folr (134880825): folate receptor isoform X1 [K13649]
- slco2b1 (134872231): solute carrier organic anion transporter family, member 2B [K14352]
- slc19a1 (134860749): solute carrier family 19 (folate transporter), member 1 [K14609]
- slc46a1 (134879993): MFS transporter, PCFT/HCP family, solute carrier family 46 (folate transporter), member 1 [K14613]
- mthfr (134861515): methylenetetrahydrofolate reductase [K25004; EC 1.5.1.53]
